Pathway: Arginine biosynthesis - Methanosphaera sp. ISO3-F5
KEGG pathway meis00220
Organism: Methanosphaera sp. ISO3-F5 (Prokaryotes > Archaea > Methanobacteriota > Methanosphaera)
The steps and any description are KEGG's general ones. This genome's genes are matched to them by orthology.
Class: Metabolism > Amino acid metabolism

## Ornithine biosynthesis, glutamate => ornithine (module M00028, complete in this genome)
1. L-Glutamate => N-Acetyl-L-glutamate. Acetyl-CoA + L-Glutamate <=> CoA + N-Acetyl-L-glutamate (R00259, EC 2.3.1.1). Catalysed by glutamate N-acetyltransferase / amino-acid N-acetyltransferase: argJ (PXD04_06695).
2. N-Acetyl-L-glutamate => N-Acetyl-L-glutamate 5-phosphate. ATP + N-Acetyl-L-glutamate <=> ADP + N-Acetyl-L-glutamate 5-phosphate (R02649, EC 2.7.2.8). Catalysed by acetylglutamate kinase: argB (PXD04_06690).
3. N-Acetyl-L-glutamate 5-phosphate => N-Acetyl-L-glutamate 5-semialdehyde. N-Acetyl-L-glutamate 5-semialdehyde + Orthophosphate + NADP+ <=> N-Acetyl-L-glutamate 5-phosphate + NADPH + H+ (R03443, EC 1.2.1.38). Catalysed by N-acetyl-gamma-glutamyl-phosphate reductase: argC (PXD04_06675).
4. N-Acetyl-L-glutamate 5-semialdehyde => N-Acetylornithine. N-Acetylornithine + 2-Oxoglutarate <=> N-Acetyl-L-glutamate 5-semialdehyde + L-Glutamate (R02283, EC 2.6.1.11). Catalysed by acetylornithine/N-succinyldiaminopimelate aminotransferase: PXD04_03975.
5. N-Acetylornithine <=> L-Ornithine. N-Acetylornithine + L-Glutamate <=> L-Ornithine + N-Acetyl-L-glutamate (R02282, EC 2.3.1.35). Catalysed by glutamate N-acetyltransferase / amino-acid N-acetyltransferase: argJ.

## Arginine biosynthesis, ornithine => arginine (module M00844, complete in this genome)
1. Carbamoyl phosphate + L-Ornithine => L-Citrulline. Carbamoyl phosphate + L-Ornithine <=> Orthophosphate + L-Citrulline (R01398, EC 2.1.3.3). Catalysed by ornithine carbamoyltransferase: argF (PXD04_03950).
2. L-Citrulline + L-Aspartate => N-(L-Arginino)succinate. ATP + L-Citrulline + L-Aspartate <=> AMP + Diphosphate + N-(L-Arginino)succinate (R01954, EC 6.3.4.5). Catalysed by argininosuccinate synthase: PXD04_03040.
3. N-(L-Arginino)succinate => L-Arginine + Fumarate. N-(L-Arginino)succinate <=> Fumarate + L-Arginine (R01086, EC 4.3.2.1). Catalysed by argininosuccinate lyase: argH (PXD04_06335).

## Ornithine-ammonia cycle (module M00978, partly present)
1. Ammonia => L-Glutamine. ATP + L-Glutamate + Ammonia <=> ADP + Orthophosphate + L-Glutamine (R00253, EC 6.3.1.2). Catalysed by glutamine synthetase: glnA (PXD04_04965), glnA (PXD04_10780).
2. L-Glutamine => Carbamoyl phosphate. 2 ATP + L-Glutamine + HCO3- + H2O <=> 2 ADP + Orthophosphate + L-Glutamate + Carbamoyl phosphate (R00575, EC 6.3.5.5). Catalysed by carbamoyl-phosphate synthase large subunit: carB (PXD04_01620); carbamoyl-phosphate synthase small subunit: carA (PXD04_01615).
3. Carbamoyl phosphate => L-Citrulline. Reaction R01398 (argF), as in step 1 of module M00844.
4. L-Citrulline => N-(L-Arginino)succinate. Reaction R01954 (PXD04_03040), as in step 2 of module M00844.
5. N-(L-Arginino)succinate => L-Arginine. Reaction R01086 (argH), as in step 3 of module M00844.
6. L-Arginine => CO2 + Ammonia. Reaction R13308. No gene is listed for this step.

## Further reactions
* L-Glutamate <=> Ammonia. L-Glutamate + NADP+ + H2O <=> 2-Oxoglutarate + Ammonia + NADPH + H+ (R00248, EC 1.4.1.4). Catalysed by glutamate dehydrogenase (NADP+): gdhA (PXD04_02790).
* L-Glutamine => Ammonia. L-Glutamine + H2O <=> L-Glutamate + Ammonia (R00256, EC 3.5.1.2, 6.3.5.5). Catalysed by carbamoyl-phosphate synthase large subunit: carB; carbamoyl-phosphate synthase small subunit: carA; phosphoribosylformylglycinamidine synthase subunit PurQ / glutaminase: purQ (PXD04_01655).
* 2-Oxoglutarate => L-Glutamate. L-Aspartate + 2-Oxoglutarate <=> Oxaloacetate + L-Glutamate (R00355, EC 2.6.1.1). Catalysed by aspartate aminotransferase: PXD04_07205.

## Compounds on the reference map, across all species
CO2; Ammonia; L-Glutamate; 2-Oxoglutarate; L-Aspartate; L-Arginine; L-Glutamine; L-Ornithine; Urea; Fumarate; Carbamoyl phosphate; HCO3-; L-Citrulline; N-Acetylornithine; N-Acetyl-L-glutamate; Urea-1-carboxylate; N-Acetyl-L-glutamate 5-semialdehyde; N-(L-Arginino)succinate; N-Acetyl-L-glutamate 5-phosphate; N-Acetyl-L-citrulline; LysW-L-glutamate; LysW-L-glutamyl 5-phosphate; LysW-L-glutamate 5-semialdehyde; LysW-L-ornithine

## Modules complete in this genome
* Ornithine biosynthesis, glutamate => ornithine (M00028)
* Arginine biosynthesis, ornithine => arginine (M00844)

## Related pathways
* Citrate cycle (TCA cycle); Pyrimidine metabolism; Alanine, aspartate and glutamate metabolism; Arginine and proline metabolism; D-Amino acid metabolism; Nitrogen metabolism
